A KEGG organism pathway
Organism: Georgenia wutianyii (Prokaryotes > Bacteria > Actinomycetota > Georgenia)
Projected from a reference pathway through KEGG orthologs, so not all of it need apply to this organism.
Only part of this genome's gene assignments is listed here.

## Reactions
  3-Hydroxyanthranilate => Cinnavalininate. 2 3-Hydroxyanthranilate + 4 Oxygen <=> Cinnavalininate + 2 Superoxide + 2 Hydrogen peroxide + 2 H+ (R02670, EC 1.11.1.6). Catalysed by catalase: FE251_06420, FE251_13860.
  Indole-3-acetaldehyde => Indole-3-acetate. Indole-3-acetaldehyde + NAD+ + H2O <=> Indole-3-acetate + NADH + H+ (R02678, EC 1.2.1.3). Catalysed by aldehyde dehydrogenase (NAD+): FE251_10885.
  (Indol-3-yl)acetamide => Indole-3-acetate. (Indol-3-yl)acetamide + H2O <=> Indole-3-acetate + Ammonia (R03096, EC 3.5.1.4). Catalysed by amidase: FE251_05815, FE251_07585, FE251_14440, FE251_14925.
  2-Oxoadipate => Glutaryl-CoA. 2-Oxoadipate + CoA + NAD+ <=> Glutaryl-CoA + CO2 + NADH + H+ (R01933, EC 1.2.1.-). Catalysed by dihydrolipoyl dehydrogenase: lpdA (FE251_08985).
  Acetoacetyl-CoA => Acetyl-CoA. 2 Acetyl-CoA <=> CoA + Acetoacetyl-CoA (R00238, EC 2.3.1.9). Catalysed by acetyl-CoA C-acetyltransferase: FE251_14320.
  5-Hydroxyindoleacetaldehyde => 5-Hydroxyindoleacetate. 5-Hydroxyindoleacetaldehyde + NAD+ + H2O <=> 5-Hydroxyindoleacetate + H+ + NADH (R04903, EC 1.2.1.3). Catalysed by aldehyde dehydrogenase (NAD+): FE251_10885.

Name of this pathway: Tryptophan metabolism - Georgenia wutianyii
KEGG pathway gez00380
Class: Metabolism > Amino acid metabolism
